EMBL GEMs Rummeliibacillus stabekisii PP9: Glycine and Serine Metabolism
Organism: Rummeliibacillus stabekisii PP9
8 reactions and 8 genes.
The model file names no subsystems; reactions are grouped by the subsystem or pathway that their identifiers have in BiGG, VMH, KEGG or MetaCyc, so a group may be only a fragment of its pathway.

- L-Alanine + Glyoxylate <-> Glycine + Pyruvate in the cytosol. Alanine glyoxylate aminotransferase  irreversible (EC 2.6.1.44), encoded by WP_066788491.1.
- L-Serine + 5,6,7,8-Tetrahydrofolate <-> Glycine + H2O + 5,10-Methylenetetrahydrofolate in the cytosol. Glycine hydroxymethyltransferase, reversible (EC 2.1.2.1), encoded by WP_066791741.1.
- Acetyl-CoA + Glycine <-> L-2-Amino-3-oxobutanoate + Coenzyme A in the cytosol. Glycine C-acetyltransferase (EC 2.3.1.37), encoded by WP_066791607.1.
- Nicotinamide adenine dinucleotide phosphate + D-Serine <-> 2-Aminomalonate semialdehyde + H+ + Nicotinamide adenine dinucleotide phosphate - reduced in the cytosol. D-serine dehydrogenase, encoded by WP_066789945.1.
- Nicotinamide adenine dinucleotide phosphate + L-Serine <-> 2-Aminomalonate semialdehyde + H+ + Nicotinamide adenine dinucleotide phosphate - reduced in the cytosol. L-serine dehydrogenase (EC 1.1.1.276), encoded by WP_066789945.1.
- ATP + (R)-Glycerate -> D-Glycerate 2-phosphate + ADP + H+ in the cytosol. Glycerate kinase (EC 2.7.1.31), encoded by WP_066784272.1.
- D-Serine -> Ammonium + Pyruvate in the cytosol. D-serine deaminase (EC 4.3.1.18), encoded by WP_066787814.1.
- L-Serine -> Ammonium + Pyruvate in the cytosol. L-serine deaminase (EC 4.3.1.19), encoded by WP_066785328.1 and WP_066785332.1.